# beta-Alanine metabolism - Streptomyces drozdowiczii
KEGG pathway sdrz00410
Organism: Streptomyces drozdowiczii (Prokaryotes > Bacteria > Actinomycetota > Streptomyces)
The steps and any description are KEGG's general ones. This genome's genes are matched to them by orthology.
Class: Metabolism > Metabolism of other amino acids

Reactions:
Propanoyl-CoA <=> Propenoyl-CoA. Propanoyl-CoA + Oxygen <=> Propenoyl-CoA + Hydrogen peroxide (R12356, EC 1.3.3.6). Catalysed by acyl-CoA oxidase: NEH16_28745, NEH16_29100.
Propenoyl-CoA <=> 3-Hydroxypropionyl-CoA. 3-Hydroxypropionyl-CoA <=> Propenoyl-CoA + H2O (R03045, EC 4.2.1.17). Catalysed by enoyl-CoA hydratase: NEH16_09250; 3-hydroxyacyl-CoA dehydrogenase / enoyl-CoA hydratase / 3-hydroxybutyryl-CoA epimerase: NEH16_03520.
3-Oxopropanoate => Acetyl-CoA. 3-Oxopropanoate + CoA + NAD+ <=> Acetyl-CoA + CO2 + NADH + H+ (R00705, EC 1.2.1.18, 1.2.1.27). Catalysed by malonate-semialdehyde dehydrogenase (acetylating) / methylmalonate-semialdehyde dehydrogenase: NEH16_20995.
3-Oxopropanoate => Acetyl-CoA. 3-Oxopropanoate + CoA + NADP+ <=> Acetyl-CoA + CO2 + NADPH + H+ (R00706, EC 1.2.1.18). Catalysed by malonate-semialdehyde dehydrogenase (acetylating) / methylmalonate-semialdehyde dehydrogenase: NEH16_20995.
beta-Alanine <=> 3-Oxopropanoate. beta-Alanine + 2-Oxoglutarate <=> 3-Oxopropanoate + L-Glutamate (R00908, EC 2.6.1.19). Catalysed by 4-aminobutyrate aminotransferase / (S)-3-amino-2-methylpropionate transaminase / 5-aminovalerate transaminase: gabT (NEH16_08285).
beta-Alanine => Pantothenate. ATP + (R)-Pantoate + beta-Alanine <=> AMP + Diphosphate + Pantothenate (R02473, EC 6.3.2.1). Catalysed by pantoate--beta-alanine ligase: panC (NEH16_17640).
L-Aspartate => beta-Alanine. L-Aspartate <=> beta-Alanine + CO2 (R00489, EC 4.1.1.11). Catalysed by aspartate 1-decarboxylase: NEH16_02800.
5,6-Dihydrouracil <=> 3-Ureidopropionate. 5,6-Dihydrouracil + H2O <=> 3-Ureidopropionate (R02269, EC 3.5.2.2). Catalysed by dihydropyrimidinase: hydA (NEH16_04520).
3-Ureidopropionate <=> beta-Alanine. 3-Ureidopropionate + H2O <=> beta-Alanine + CO2 + Ammonia (R00905, EC 3.5.1.6). Catalysed by beta-ureidopropionase: NEH16_04530; beta-ureidopropionase / N-carbamoyl-L-amino-acid hydrolase: NEH16_19325.
3-Aminopropanal => beta-Alanine. 3-Aminopropanal + NAD+ + H2O <=> beta-Alanine + NADH + H+ (R00904, EC 1.2.1.3). Catalysed by aldehyde dehydrogenase (NAD+): NEH16_11715, NEH16_17470, NEH16_25480.
4-Aminobutyraldehyde => 4-Aminobutanoate. 4-Aminobutyraldehyde + NAD+ + H2O <=> 4-Aminobutanoate + NADH + H+ (R02549, EC 1.2.1.3). Catalysed by aldehyde dehydrogenase (NAD+): NEH16_11715, NEH16_17470, NEH16_25480.
